Organism: Mycobacterium attenuatum. Proteins placed by automatic annotation (unreviewed entries).

Member: D-alanine--D-alanine ligase (EC 6.3.2.4). Genes: ddl (LAUMK136_01677, A0A498PVU1)
  2 D-alanine + ATP = D-alanyl-D-alanine + ADP + phosphate + H(+) [RHEA:11224]
Member: UDP-N-acetylmuramate dehydrogenase (EC 1.3.1.98). Genes: murB (LAUMK136_00641, A0A498PQR2)
  UDP-N-acetyl-alpha-D-muramate + NADP(+) = UDP-N-acetyl-3-O-(1-carboxyvinyl)-alpha-D-glucosamine + NADPH + H(+) [RHEA:12248]
Member: glutamate racemase (EC 5.1.1.3). Genes: murI (LAUMK136_03880, A0A498Q8T1)
  L-glutamate = D-glutamate [RHEA:12813]
Member: UDP-N-acetylmuramoyl-L-alanine--D-glutamate ligase (EC 6.3.2.9). Genes: murD (LAUMK136_03243, A0A498Q5V3)
  UDP-N-acetyl-alpha-D-muramoyl-L-alanine + D-glutamate + ATP = UDP-N-acetyl-alpha-D-muramoyl-L-alanyl-D-glutamate + ADP + phosphate + H(+) [RHEA:16429]
Member: UDP-N-acetylglucosamine 1-carboxyvinyltransferase (EC 2.5.1.7). Genes: murA (LAUMK136_03902, A0A498Q9D3)
  phosphoenolpyruvate + UDP-N-acetyl-alpha-D-glucosamine = UDP-N-acetyl-3-O-(1-carboxyvinyl)-alpha-D-glucosamine + phosphate [RHEA:18681]
Member: UDP-N-acetylmuramate--L-alanine ligase (EC 6.3.2.8). Genes: murC (LAUMK136_03240, A0A498Q4Q6)
  UDP-N-acetyl-alpha-D-muramate + L-alanine + ATP = UDP-N-acetyl-alpha-D-muramoyl-L-alanine + ADP + phosphate + H(+) [RHEA:23372]
Member: UDP-N-acetylmuramoyl-L-alanyl-D-glutamate--2,6-diaminopimelate ligase (EC 6.3.2.13). Genes: murE (LAUMK136_03247, A0A498Q5I6)
  UDP-N-acetyl-alpha-D-muramoyl-L-alanyl-D-glutamate + meso-2,6-diaminopimelate + ATP = UDP-N-acetyl-alpha-D-muramoyl-L-alanyl-gamma-D-glutamyl-meso-2,6-diaminopimelate + ADP + phosphate + H(+) [RHEA:23676]
Member: peptidoglycan glycosyltransferase (EC 2.4.99.28). Genes: ftsW (LAUMK136_03242, A0A498Q3P3)
  [GlcNAc-(1->4)-Mur2Ac(oyl-L-Ala-gamma-D-Glu-L-Lys-D-Ala-D-Ala)](n)-di-trans,octa-cis-undecaprenyl diphosphate + beta-D-GlcNAc-(1->4)-Mur2Ac(oyl-L-Ala-gamma-D-Glu-L-Lys-D-Ala-D-Ala)-di-trans,octa-cis-undecaprenyl diphosphate = [GlcNAc-(1->4)-Mur2Ac(oyl-L-Ala-gamma-D-Glu-L-Lys-D-Ala-D-Ala)](n+1)-di-trans,octa-cis-undecaprenyl diphosphate + di-trans,octa-cis-undecaprenyl diphosphate + H(+) [RHEA:23708]
Member: phospho-N-acetylmuramoyl-pentapeptide-transferase (EC 2.7.8.13). Genes: mraY (LAUMK136_03244, A0A498Q5H5)
  UDP-N-acetyl-alpha-D-muramoyl-L-alanyl-gamma-D-glutamyl-meso-2,6-diaminopimeloyl-D-alanyl-D-alanine + di-trans,octa-cis-undecaprenyl phosphate = di-trans,octa-cis-undecaprenyl diphospho-N-acetyl-alpha-D-muramoyl-L-alanyl-D-glutamyl-meso-2,6-diaminopimeloyl-D-alanyl-D-alanine + UMP [RHEA:28386]
Member: undecaprenyldiphospho-muramoylpentapeptide beta-N-acetylglucosaminyltransferase (EC 2.4.1.227). Genes: murG (LAUMK136_03241, A0A498Q816)
  di-trans,octa-cis-undecaprenyl diphospho-N-acetyl-alpha-D-muramoyl-L-alanyl-D-glutamyl-meso-2,6-diaminopimeloyl-D-alanyl-D-alanine + UDP-N-acetyl-alpha-D-glucosamine = di-trans,octa-cis-undecaprenyl diphospho-[N-acetyl-alpha-D-glucosaminyl-(1->4)]-N-acetyl-alpha-D-muramoyl-L-alanyl-D-glutamyl-meso-2,6-diaminopimeloyl-D-alanyl-D-alanine + UDP + H(+) [RHEA:31227]
Member: lipid II isoglutaminyl synthase (glutamine-hydrolyzing) (EC 6.3.5.13); glutaminase (EC 3.5.1.2). Genes: cobB_3 (LAUMK136_05269, A0A498QED1)
  beta-D-GlcNAc-(1->4)-Mur2Ac(oyl-L-Ala-gamma-D-Glu-L-Lys-D-Ala-D-Ala)-di-trans,octa-cis-undecaprenyl diphosphate + L-glutamine + ATP + H2O = beta-D-GlcNAc-(1->4)-Mur2Ac(oyl-L-Ala-D-isoglutaminyl-L-Lys-D-Ala-D-Ala)-di-trans,octa-cis-undecaprenyl diphosphate + L-glutamate + ADP + phosphate + H(+) [RHEA:57928]
  L-glutamine + H2O = L-glutamate + NH4(+) [RHEA:15889]
Member: lipid II isoglutaminyl synthase (glutamine-hydrolyzing) (EC 6.3.5.13). Genes: murF (LAUMK136_05268, A0A498QDY2)
  beta-D-GlcNAc-(1->4)-Mur2Ac(oyl-L-Ala-gamma-D-Glu-L-Lys-D-Ala-D-Ala)-di-trans,octa-cis-undecaprenyl diphosphate + L-glutamine + ATP + H2O = beta-D-GlcNAc-(1->4)-Mur2Ac(oyl-L-Ala-D-isoglutaminyl-L-Lys-D-Ala-D-Ala)-di-trans,octa-cis-undecaprenyl diphosphate + L-glutamate + ADP + phosphate + H(+) [RHEA:57928]
  beta-D-GlcNAc-(1->4)-Mur2Ac(oyl-L-Ala-gamma-D-Glu-L-Lys-D-Ala-D-Ala)-di-trans,octa-cis-undecaprenyl diphosphate + ATP = beta-D-GlcNAc-(1->4)-Mur2Ac(oyl-L-Ala-gamma-D-O-P-Glu-L-Lys-D-Ala-D-Ala)-di-trans,octa-cis-undecaprenyl diphosphate + ADP [RHEA:59488]
  beta-D-GlcNAc-(1->4)-Mur2Ac(oyl-L-Ala-gamma-D-O-P-Glu-L-Lys-D-Ala-D-Ala)-di-trans,octa-cis-undecaprenyl diphosphate + NH4(+) = beta-D-GlcNAc-(1->4)-Mur2Ac(oyl-L-Ala-D-isoglutaminyl-L-Lys-D-Ala-D-Ala)-di-trans,octa-cis-undecaprenyl diphosphate + phosphate + H(+) [RHEA:57932]
Other members. Genes: LAUMK136_00280 (A0A498PNG1), ldtA (LAUMK136_00169, A0A498PQA9), LAUMK136_00642 (A0A498PRK8), LAUMK136_01244 (A0A498PV20), ldtB_1 (LAUMK136_02986, A0A498Q6K2), ldtB_2 (LAUMK136_03784, A0A498Q883)

Pathway: peptidoglycan biosynthesis (cell wall biogenesis) in Mycobacterium attenuatum.
